MapMan bin: Protein biosynthesis > organelle machinery > plastidial ribosome biogenesis > rRNA maturation > endoribonuclease (SOT1)
Species: Zea mays
Database: MapMan bin assignment (MapMan store resource 537)
Identifier: 17.6.2.1.4
Parent bin: Protein biosynthesis > organelle machinery > plastidial ribosome biogenesis > rRNA maturation

Genes assigned to this bin (1):
- LOC100191385 (salt-inducible protein)
